One subsystem of Aliivibrio_finisterrensis_MAG_02__testmultiplegenomes_RAST_fbamodel_SEED_model (TheMEMOLab/SalmonMicrobialGenomeAtlas_SMGA), a genome-scale metabolic model of Aliivibrio finisterrensis: 9 reactions and 20 genes.
The model file names no subsystems; reactions are grouped by the subsystem or pathway that their identifiers have in BiGG, VMH, KEGG or MetaCyc, so a group may be only a fragment of its pathway.

reaction | equation | compartment | EC | gene rule | PMID
ATP:D-tagatose-6-phosphate 1-phosphotransferase | ATP + D-Tagatose 6-phosphate <-> ADP + H+ + D-Tagatose 1,6-biphosphate | cytosol_0 | 2.7.1.11, 2.7.1.144, 2.7.1.56 | Aliivibrio_finisterrensis_MAG_02__testmultiplegenomes.RAST.CDS.1915 | -
UDPglucose 4-epimerase | UDP-glucose <-> UDP-galactose | cytosol_0 | 5.1.3.2 | Aliivibrio_finisterrensis_MAG_02__testmultiplegenomes.RAST.CDS.940 or Aliivibrio_finisterrensis_MAG_02__testmultiplegenomes.RAST.CDS.684 or Aliivibrio_finisterrensis_MAG_02__testmultiplegenomes.RAST.CDS.1332 or Aliivibrio_finisterrensis_MAG_02__testmultiplegenomes.RAST.CDS.1364 or Aliivibrio_finisterrensis_MAG_02__testmultiplegenomes.RAST.CDS.1327 or Aliivibrio_finisterrensis_MAG_02__testmultiplegenomes.RAST.CDS.685 or Aliivibrio_finisterrensis_MAG_02__testmultiplegenomes.RAST.CDS.447 or Aliivibrio_finisterrensis_MAG_02__testmultiplegenomes.RAST.CDS.1622 | -
UDP-D-galactopyranose furanomutase | UDP-galactose <-> UDP-D-galacto-1,4-furanose | cytosol_0 | 5.4.99.9 | Aliivibrio_finisterrensis_MAG_02__testmultiplegenomes.RAST.CDS.5446 or Aliivibrio_finisterrensis_MAG_02__testmultiplegenomes.RAST.CDS.5445 | -
UDPglucose:alpha-D-galactose-1-phosphate uridylyltransferase | UDP-glucose + D-Galactose 1-phosphate <-> UDP-galactose + Glucose-1-phosphate | cytosol_0 | 2.7.7.12 | Aliivibrio_finisterrensis_MAG_02__testmultiplegenomes.RAST.CDS.1621 or Aliivibrio_finisterrensis_MAG_02__testmultiplegenomes.RAST.CDS.3484 | -
sucrose glucohydrolase | H2O + Sucrose -> D-Glucose + D-Fructose | cytosol_0 | 3.2.1.10, 3.2.1.20, 3.2.1.48 | Aliivibrio_finisterrensis_MAG_02__testmultiplegenomes.RAST.CDS.3287 | -
Protein-N(pai)-phosphohistidine:sugar N(pai)-phosphotransferase | Dulcose + Protein N-pros-phosphohistidine <-> Galactitol 1-phosphate + Protein histidine | cytosol_0 | 2.7.1.69 | Aliivibrio_finisterrensis_MAG_02__testmultiplegenomes.RAST.CDS.4549 | -
N-Acetyl-D-galactosamine 6-phosphate amidohydrolase | H2O + N-Acetyl-D-galactosamine 6-phosphate <-> Acetate + D-Galactosamine 6-phosphate | cytosol_0 | 3.5.1.25 | Aliivibrio_finisterrensis_MAG_02__testmultiplegenomes.RAST.CDS.2615 or Aliivibrio_finisterrensis_MAG_02__testmultiplegenomes.RAST.CDS.4171 or Aliivibrio_finisterrensis_MAG_02__testmultiplegenomes.RAST.CDS.205 or Aliivibrio_finisterrensis_MAG_02__testmultiplegenomes.RAST.CDS.4685 | -
ATP:D-galactose 1-phosphotransferase | ATP + Galactose -> ADP + H+ + D-Galactose 1-phosphate | cytosol_0 | 2.7.1.6 | Aliivibrio_finisterrensis_MAG_02__testmultiplegenomes.RAST.CDS.3483 | -
UTP alpha D galactose 1 phosphate uridylyltransferase | UTP + D-Galactose 1-phosphate -> PPi + UDP-galactose | cytosol_0 | 2.7.7.10 | Aliivibrio_finisterrensis_MAG_02__testmultiplegenomes.RAST.CDS.1621 or Aliivibrio_finisterrensis_MAG_02__testmultiplegenomes.RAST.CDS.3484 | -

Subsystem: Galactose metabolism